Osmoregulated periplasmic glucan (OPG) biosynthesis in Teichococcus aestuarii

Class: Glycan metabolism. Proteins placed by automatic annotation (unreviewed entries).

Other members. Genes: opgH (CR165_01300, A0A2U1V9H2), opgG (CR165_01295, A0A2U1VAE9)
